Nicotinate and nicotinamide metabolism - Simonsiella muelleri
KEGG pathway smur00760
Organism: Simonsiella muelleri (Prokaryotes > Bacteria > Betaproteobacteria > Simonsiella)
Genes are placed on KEGG's reference pathway by orthology. The organism may not use every step.
Class: Metabolism > Metabolism of cofactors and vitamins

Reactions:
Nicotinate D-ribonucleotide <=> Deamino-NAD+. ATP + Nicotinate D-ribonucleotide <=> Diphosphate + Deamino-NAD+ (R03005, EC 2.7.7.18). Catalysed by nicotinate-nucleotide adenylyltransferase: BWP33_04775.
Deamino-NAD+ => NAD+. ATP + Deamino-NAD+ + Ammonia <=> AMP + Diphosphate + NAD+ (R00189, EC 6.3.1.5). Catalysed by NAD+ synthase: BWP33_11100.
Succinate semialdehyde => Succinate. Succinate semialdehyde + NAD+ + H2O <=> Succinate + NADH + H+ (R00713, EC 1.2.1.16). Catalysed by succinate-semialdehyde dehydrogenase / glutarate-semialdehyde dehydrogenase: gabD (BWP33_01240).
Succinate semialdehyde => Succinate. Succinate semialdehyde + NADP+ + H2O <=> Succinate + NADPH + H+ (R00714, EC 1.2.1.16, 1.2.1.79). Catalysed by succinate-semialdehyde dehydrogenase / glutarate-semialdehyde dehydrogenase: gabD.
Nicotinate D-ribonucleotide <=> Nicotinate. Nicotinate D-ribonucleotide + Diphosphate + ADP + Orthophosphate <=> Nicotinate + 5-Phospho-alpha-D-ribose 1-diphosphate + ATP + H2O + H+ (R01724, EC 6.3.4.21). Catalysed by nicotinate phosphoribosyltransferase: BWP33_09895.
Nicotinate D-ribonucleotide => Nicotinate D-ribonucleoside. Nicotinate D-ribonucleotide + H2O <=> Nicotinate D-ribonucleoside + Orthophosphate (R03346, EC 3.1.3.5). Catalysed by 5'/3'-nucleotidase: BWP33_07995.
Nicotinate D-ribonucleoside <=> Nicotinate. Nicotinate D-ribonucleoside + Orthophosphate <=> Nicotinate + alpha-D-Ribose 1-phosphate + H+ (R02295, EC 2.4.2.1). Catalysed by purine-nucleoside phosphorylase: BWP33_02300.
Nicotinamide => Nicotinate. Nicotinamide + H2O <=> Nicotinate + Ammonia (R01268, EC 3.5.1.19). Catalysed by nicotinamidase/pyrazinamidase: BWP33_11115.
Nicotinamide D-ribonucleotide <=> NAD+. ATP + Nicotinamide D-ribonucleotide <=> Diphosphate + NAD+ (R00137, EC 2.7.7.18). Catalysed by nicotinate-nucleotide adenylyltransferase: BWP33_04775.
NAD+ => NADP+. ATP + NAD+ <=> ADP + NADP+ (R00104, EC 2.7.1.23). Catalysed by NAD+ kinase: BWP33_10520.
Nicotinamide D-ribonucleotide => Nicotinate D-ribonucleotide. Nicotinamide D-ribonucleotide + H2O <=> Nicotinate D-ribonucleotide + Ammonia (R02322, EC 3.5.1.42). Catalysed by nicotinamide-nucleotide amidase: BWP33_07130.
Nicotinamide D-ribonucleotide => Nicotinamide-beta-riboside. Nicotinamide D-ribonucleotide + H2O <=> Nicotinamide-beta-riboside + Orthophosphate (R02323, EC 3.1.3.5). Catalysed by 5'/3'-nucleotidase: BWP33_07995.
Nicotinamide-beta-riboside <=> Nicotinamide. Nicotinamide-beta-riboside + Orthophosphate <=> Nicotinamide + alpha-D-Ribose 1-phosphate (R02294, EC 2.4.2.1). Catalysed by purine-nucleoside phosphorylase: BWP33_02300.
